EMBL GEMs Giesbergeria anulus ATCC 35958: Anaplerotic Reactions
Organism: Giesbergeria anulus ATCC 35958
6 reactions and 7 genes.
The model file names no subsystems; reactions are grouped by the subsystem or pathway that their identifiers have in BiGG, VMH, KEGG or MetaCyc, so a group may be only a fragment of its pathway.

reaction | equation | compartment | EC | gene rule | PMID
ICL: Isocitrate lyase | Isocitrate -> Glyoxylate + Succinate | cytosol | 4.1.3.1 | WP_091459038.1 | -
MALS: Malate synthase | Acetyl-CoA + Glyoxylate + H2O -> Coenzyme A + H+ + L-Malate | cytosol | 2.3.3.9 | WP_091458982.1 | -
ME2: Malic enzyme (NADP) | L-Malate + Nicotinamide adenine dinucleotide phosphate -> CO2 + Nicotinamide adenine dinucleotide phosphate - reduced + Pyruvate | cytosol | 1.1.1.40 | WP_091458273.1 or WP_091459256.1 | -
PPA: Inorganic diphosphatase | H2O + Diphosphate -> H+ + 2 Phosphate | cytosol | 3.6.1.1 | WP_091452895.1 | -
PPC: Phosphoenolpyruvate carboxylase | CO2 + H2O + Phosphoenolpyruvate -> H+ + Oxaloacetate + Phosphate | cytosol | 4.1.1.31 | WP_091452507.1 | -
PPCK: Phosphoenolpyruvate carboxykinase | ATP + Oxaloacetate -> ADP + CO2 + Phosphoenolpyruvate | cytosol | 4.1.1.49 | WP_091458928.1 | -